Organism: Candidatus Tremblayella phenacoccinincola. Proteins placed by automatic annotation (unreviewed entries).

Sub-pathway: L-valine from pyruvate
Step 2 of 4: ketol-acid reductoisomerase (NADP(+)) (EC 1.1.1.86); ketol-acid reductoisomerase [NAD(P)(+)] (EC 1.1.1.383). Genes: ilvC (TPPER_00091, A0A2G0V744)
  (2R)-2,3-dihydroxy-3-methylbutanoate + NADP(+) = (2S)-2-acetolactate + NADPH + H(+) [RHEA:22068]
  (2R,3R)-2,3-dihydroxy-3-methylpentanoate + NADP(+) = (S)-2-ethyl-2-hydroxy-3-oxobutanoate + NADPH + H(+) [RHEA:13493]
Step 3 of 4: dihydroxy-acid dehydratase (EC 4.2.1.9). Genes: ilvD (TPPER_00061, A0A2G0V777)
  (2R)-2,3-dihydroxy-3-methylbutanoate = 3-methyl-2-oxobutanoate + H2O [RHEA:24809]

Pathway: L-valine biosynthesis (amino-acid biosynthesis) in Candidatus Tremblayella phenacoccinincola.
